Organism: Phytopseudomonas flavescens. Proteins placed by automatic annotation (unreviewed entries).

Member: dTDP-4-dehydrorhamnose 3,5-epimerase (EC 5.1.3.13). Genes: FHR27_000578 (A0A7Y9XIL4), FHR27_003695 (A0A7Y9XPH2)
  dTDP-4-dehydro-6-deoxy-alpha-D-glucose = dTDP-4-dehydro-beta-L-rhamnose [RHEA:16969]
Member: dTDP-4-dehydrorhamnose reductase (EC 1.1.1.133). Genes: FHR27_003430 (A0A7Y9XNZ4), FHR27_003696 (A0A7Y9XPD1)
  dTDP-beta-L-rhamnose + NADP(+) = dTDP-4-dehydro-beta-L-rhamnose + NADPH + H(+) [RHEA:21796]

Pathway: dTDP-L-rhamnose biosynthesis (carbohydrate biosynthesis) in Phytopseudomonas flavescens.
